# Glycerolipid metabolism - Halomonas cupida
KEGG pathway hck00561
Organism: Halomonas cupida (Prokaryotes > Bacteria > other Gammaproteobacteria > Halomonas)
Derived from the reference map by orthology, which does not show that the pathway is active here.
Class: Metabolism > Lipid metabolism

[Reactions]
  sn-Glycerol 3-phosphate => 1-Acyl-sn-glycerol 3-phosphate. sn-Glycerol 3-phosphate + Acyl-CoA <=> 1-Acyl-sn-glycerol 3-phosphate + CoA (R00851, EC 2.3.1.15). Catalysed by glycerol-3-phosphate O-acyltransferase: plsB (MRB56_04350).
  1-Acyl-sn-glycerol 3-phosphate => Phosphatidate. Phosphatidate + CoA <=> 1-Acyl-sn-glycerol 3-phosphate + Acyl-CoA (R02241, EC 2.3.1.51). Catalysed by 1-acyl-sn-glycerol-3-phosphate acyltransferase: MRB56_01880.
  Glycerol => sn-Glycerol 3-phosphate. ATP + Glycerol <=> ADP + sn-Glycerol 3-phosphate (R00847, EC 2.7.1.30). Catalysed by glycerol kinase: glpK (MRB56_13065).
  Acyl phosphate + sn-Glycerol 3-phosphate => 1-Acyl-sn-glycerol 3-phosphate. Acyl phosphate + sn-Glycerol 3-phosphate <=> 1-Acyl-sn-glycerol 3-phosphate + Orthophosphate (R12241, EC 2.3.1.275). Catalysed by acyl phosphate:glycerol-3-phosphate acyltransferase: plsY (MRB56_18725).
  1,2-Diacyl-sn-glycerol => Phosphatidate. ATP + 1,2-Diacyl-sn-glycerol <=> ADP + Phosphatidate (R02240, EC 2.7.1.107). Catalysed by diacylglycerol kinase (ATP): MRB56_21020.
  Glycerol <=> Glycerone. Glycerol + NAD+ <=> Glycerone + NADH + H+ (R01034, EC 1.1.1.6). Catalysed by glycerol dehydrogenase: MRB56_16435.
  D-Glyceraldehyde <=> D-Glycerate. D-Glyceraldehyde + NAD+ + H2O <=> D-Glycerate + NADH + H+ (R01752, EC 1.2.1.3). Catalysed by aldehyde dehydrogenase (NAD+): MRB56_08290, MRB56_19060.
  D-Glycerate => 2-Phospho-D-glycerate. D-Glycerate + ATP <=> 2-Phospho-D-glycerate + ADP (R08572, EC 2.7.1.165). Catalysed by glycerate 2-kinase: MRB56_21130.
  Glycerol <=> D-Glyceraldehyde. Glycerol + NADP+ <=> D-Glyceraldehyde + NADPH + H+ (R01041, EC 1.1.1.2). Catalysed by alcohol dehydrogenase (NADP+): MRB56_12425.
  Acyl-[acyl-carrier protein] => Acyl phosphate. Acyl-[acyl-carrier protein] + Orthophosphate <=> Acyl phosphate + Acyl-carrier protein (R12240, EC 2.3.1.274). Catalysed by phosphate acyltransferase: plsX (MRB56_14100).

[Other genes on the map]
  MRB56_04575
